MapMan bin: Vesicle trafficking > ER export trafficking > protein cargo receptor activities
Species: Helianthus annuus
Database: MapMan bin assignment (PLAZA 5.0)
Identifier: 22.1.2
Parent bin: Vesicle trafficking > ER export trafficking
Child terms with annotated genes: Vesicle trafficking > ER export trafficking > protein cargo receptor activities > P24 GPI-anchor protein cargo receptor complex (19); Vesicle trafficking > ER export trafficking > protein cargo receptor activities > membrane protein cargo receptor (CNIH) (9)

Vesicle trafficking > ER export trafficking > protein cargo receptor activities > P24 GPI-anchor protein cargo receptor complex (19):
HanXRQChr17g0545361, HanXRQChr16g0530061, HanXRQChr07g0199681, HanXRQChr09g0247511, HanXRQChr17g0570871, HanXRQChr09g0246091, HanXRQChr12g0379081, HanXRQChr12g0379091, HanXRQChr08g0210641, HanXRQChr01g0029841, HanXRQChr04g0107381, HanXRQChr08g0233351, HanXRQChr09g0272021, HanXRQChr09g0272011, HanXRQChr03g0075011, HanXRQChr11g0329401, HanXRQChr09g0264241, HanXRQChr16g0530071, HanXRQChr03g0071731

Vesicle trafficking > ER export trafficking > protein cargo receptor activities > membrane protein cargo receptor (CNIH) (9):
HanXRQChr02g0046231, HanXRQChr03g0093881, HanXRQChr05g0132751, HanXRQChr05g0132761, HanXRQChr06g0176351, HanXRQChr07g0188611, HanXRQChr10g0291881, HanXRQChr13g0417341, HanXRQChr13g0425211
